Organism: Calditerrivibrio nitroreducens DSM 19672, genome GCF_000183405.1 (Deferribacterota); 11 of 21 orthologous groups of one pathway present.

- TufA, Translation elongation factor EF-Tu, a GTPase (COG0050): CALNI_RS07600 (WP_013451628.1, 396 aa), CALNI_RS07745 (WP_013451655.1, 396 aa)
- Pth, Peptidyl-tRNA hydrolase (COG0193; EC 3.1.1.29): CALNI_RS01180 (WP_013450370.1, 199 aa)
  an N-acyl-L-alpha-aminoacyl-tRNA + H2O = an N-acyl-L-amino acid + a tRNA + H(+)
- PrfA, Protein chain release factor RF1 (COG0216): CALNI_RS01465 (WP_013450425.1, 356 aa)
- Efp, Translation elongation factor P (EF-P)/translation initiation factor 5A (eIF-5A) (COG0231): CALNI_RS01145 (WP_013450363.1, 188 aa)
- Tsf, Translation elongation factor EF-Ts (COG0264): CALNI_RS07130 (WP_013451534.1, 290 aa)
- InfC, Translation initiation factor IF-3 (COG0290): CALNI_RS06630 (WP_245529751.1, 165 aa)
- InfA, Translation initiation factor IF-1 (COG0361): CALNI_RS07480 (WP_013451604.1, 73 aa)
- FusA, Translation elongation factor EF-G, a GTPase (COG0480): CALNI_RS05185 (WP_013451160.1, 698 aa), CALNI_RS07605 (WP_013451629.1, 690 aa)
- InfB, Translation initiation factor IF-2, a GTPase (COG0532): CALNI_RS06515 (WP_013451420.1, 1043 aa)
- PrfB, Protein chain release factor PrfB (COG1186): CALNI_RS04535 (WP_013451030.1, 371 aa)
- SelB, Selenocysteine-specific translation elongation factor SelB (COG3276): CALNI_RS10865 (WP_013451225.1, 601 aa)
Not found in this genome: SUI1 (COG0023), SUI2 (COG1093), GCD2 (COG1184), eRF1 (COG1503), GCD7 (COG1601), TIF6 (COG1976), EFB1 (COG2092), PrfC (COG4108), TEF1 (COG5256), GCD11 (COG5257)

Pathway or system: Translation factors.
